Organism: Sphingomonas ginsenosidimutans. Proteins placed by automatic annotation (unreviewed entries).

Other members. Genes: efp (COA17_04580, A0A2A4I1L8)

Pathway: polypeptide chain elongation (protein biosynthesis) in Sphingomonas ginsenosidimutans.
